Organism: Melghirimyces profundicolus. Proteins placed by automatic annotation (unreviewed entries).

Sub-pathway: glycine from L-threonine
Step 1 of 2: L-threonine 3-dehydrogenase (EC 1.1.1.103). Genes: tdh (C8P63_11576, A0A2T6BRI1)
  L-threonine + NAD(+) = (2S)-2-amino-3-oxobutanoate + NADH + H(+) [RHEA:13161]

Pathway: L-threonine degradation via oxydo-reductase pathway (amino-acid degradation) in Melghirimyces profundicolus.
